Organism: Gordonia polyisoprenivorans VH2. Proteins placed by automatic annotation (unreviewed entries).

Member: tRNA (guanine(46)-N(7))-methyltransferase (EC 2.1.1.33). Genes: trmB (GPOL_c05670, H6MV49)
  guanosine(46) in tRNA + S-adenosyl-L-methionine = N(7)-methylguanosine(46) in tRNA + S-adenosyl-L-homocysteine [RHEA:42708]

Pathway: N(7)-methylguanine-tRNA biosynthesis (trna modification) in Gordonia polyisoprenivorans VH2.
